# Ascorbate and aldarate metabolism - Mycteria americana (wood stork)
KEGG pathway mame00053
Organism: Mycteria americana (wood stork) (Eukaryotes > Animals > Birds > other Neoaves)
The steps and any description are KEGG's general ones. This genome's genes are matched to them by orthology.
Only part of this genome's gene assignments is listed here.
Class: Metabolism > Carbohydrate metabolism

## Ascorbate biosynthesis, animals, glucose-1P => ascorbate (module M00129, complete in this genome)
Step 1: D-Glucose 1-phosphate => UDP-glucose. UTP + D-Glucose 1-phosphate <=> Diphosphate + UDP-glucose (R00289, EC 2.7.7.9). Catalysed by UTP--glucose-1-phosphate uridylyltransferase: UGP2 (142407376).
Step 2: UDP-glucose => UDP-glucuronate. UDP-glucose + H2O + 2 NAD+ <=> UDP-glucuronate + 2 NADH + 2 H+ (R00286, EC 1.1.1.22). Catalysed by UDPglucose 6-dehydrogenase: UGDH (142409011).
Step 3: UDP-glucuronate <=> beta-D-Glucuronoside. UDP-glucuronate + ROH <=> UDP + beta-D-Glucuronoside (R01383, EC 2.4.1.17). Catalysed by glucuronosyltransferase: 142409369, 142414365, 142414647, 142414707.
Step 4: beta-D-Glucuronoside => D-Glucuronate. H2O + beta-D-Glucuronoside <=> D-Glucuronate + Alcohol (R01478, EC 3.2.1.31). Catalysed by beta-glucuronidase: GUSB (142417509); klotho: KL (142405008).
Step 5: D-Glucuronate <=> L-Gulonate. L-Gulonate + NADP+ <=> D-Glucuronate + NADPH + H+ (R01481, EC 1.1.1.2). Catalysed by alcohol dehydrogenase (NADP+): AKR1A1 (142412823).
Step 6: L-Gulonate <=> L-Gulono-1,4-lactone. Reaction R02933.
Step 7: L-Gulono-1,4-lactone => Ascorbate. L-Gulono-1,4-lactone + Oxygen <=> L-xylo-Hexulonolactone + Hydrogen peroxide (R03184, EC 1.1.3.8). Catalysed by L-gulonolactone oxidase: 142407517. Then: Ascorbate <=> L-xylo-Hexulonolactone (R00647). Non-enzymatic. Alternatively: L-Gulono-1,4-lactone + Oxygen <=> Ascorbate + Hydrogen peroxide (R10053, EC 1.1.3.8). Catalysed by L-gulonolactone oxidase: 142407517.

## Further reactions
UDP-glucuronate => D-Glucuronate. UDP-glucuronate + H2O <=> UDP + D-Glucuronate (R08615, EC 2.4.1.17). Catalysed by glucuronosyltransferase: 142409369, 142414365, 142414647, 142414707.
D-Glucuronolactone <=> D-Glucarate. D-Glucuronolactone + NAD+ + 2 H2O <=> D-Glucarate + NADH + H+ (R02957, EC 1.2.1.3). Catalysed by aldehyde dehydrogenase (NAD+): ALDH16A1 (142403233), ALDH2 (142416479), 142417284; aldehyde dehydrogenase family 9 member A1: ALDH9A1 (142412541); aldehyde dehydrogenase family 7 member A1: ALDH7A1 (142421913).
2,5-Dioxopentanoate <=> 2-Oxoglutarate. 2,5-Dioxopentanoate + NADP+ + H2O <=> 2-Oxoglutarate + NADPH + H+ (R00264, EC 1.2.1.3). Catalysed by aldehyde dehydrogenase (NAD+): ALDH16A1, ALDH2, 142417284.

## Modules complete in this genome
Ascorbate biosynthesis, animals, glucose-1P => ascorbate (M00129)
